A KEGG organism pathway
Organism: Vreelandella alkaliphila (Prokaryotes > Bacteria > other Gammaproteobacteria > Vreelandella)
Derived from the reference map by orthology, which does not show that the pathway is active here.

Reaction sequence 1
Step 1: D-Fructose 6-phosphate => D-Glucosamine 6-phosphate. L-Glutamine + D-Fructose 6-phosphate <=> L-Glutamate + D-Glucosamine 6-phosphate (R00768, EC 2.6.1.16). Catalysed by glutamine---fructose-6-phosphate transaminase (isomerizing): CUU95_00890, glmS (CUU95_12740).
Step 2: D-Glucosamine 6-phosphate <=> alpha-D-Glucosamine 1-phosphate. alpha-D-Glucosamine 1-phosphate <=> D-Glucosamine 6-phosphate (R02060, EC 5.4.2.10). Catalysed by phosphoglucosamine mutase: CUU95_04230.
Step 3: alpha-D-Glucosamine 1-phosphate => N-Acetyl-alpha-D-glucosamine 1-phosphate. Acetyl-CoA + alpha-D-Glucosamine 1-phosphate <=> CoA + N-Acetyl-alpha-D-glucosamine 1-phosphate (R05332, EC 2.3.1.157). Catalysed by bifunctional UDP-N-acetylglucosamine pyrophosphorylase / glucosamine-1-phosphate N-acetyltransferase: glmU (CUU95_06085).
Step 4: N-Acetyl-alpha-D-glucosamine 1-phosphate => UDP-N-acetyl-alpha-D-glucosamine. UTP + N-Acetyl-alpha-D-glucosamine 1-phosphate <=> Diphosphate + UDP-N-acetyl-alpha-D-glucosamine (R00416, EC 2.7.7.23). Catalysed by bifunctional UDP-N-acetylglucosamine pyrophosphorylase / glucosamine-1-phosphate N-acetyltransferase: glmU.
Step 5: UDP-N-acetyl-alpha-D-glucosamine => UDP-N-acetyl-3-(1-carboxyvinyl)-D-glucosamine. Phosphoenolpyruvate + UDP-N-acetyl-alpha-D-glucosamine <=> UDP-N-acetyl-3-(1-carboxyvinyl)-D-glucosamine + Orthophosphate (R00660, EC 2.5.1.7). Catalysed by UDP-N-acetylglucosamine 1-carboxyvinyltransferase: murA (CUU95_13430).
Step 6: UDP-N-acetyl-3-(1-carboxyvinyl)-D-glucosamine => UDP-N-acetylmuramate. UDP-N-acetylmuramate + NAD+ <=> UDP-N-acetyl-3-(1-carboxyvinyl)-D-glucosamine + NADH + H+ (R03191, EC 1.3.1.98). Catalysed by UDP-N-acetylmuramate dehydrogenase: CUU95_13685. Alternatively: UDP-N-acetylmuramate + NADP+ <=> UDP-N-acetyl-3-(1-carboxyvinyl)-D-glucosamine + NADPH + H+ (R03192, EC 1.3.1.98). Catalysed by UDP-N-acetylmuramate dehydrogenase: CUU95_13685.

Reaction sequence 2
Step 1: 1,6-Anhydro-N-acetyl-beta-muramate => N-Acetylmuramic acid 6-phosphate. ATP + 1,6-Anhydro-N-acetyl-beta-muramate + H2O <=> ADP + N-Acetylmuramic acid 6-phosphate (R12755, EC 2.7.1.170). Catalysed by anhydro-N-acetylmuramic acid kinase: CUU95_04070.
Step 2: N-Acetylmuramic acid 6-phosphate => N-Acetylmuramate. N-Acetylmuramic acid 6-phosphate + H2O <=> N-Acetylmuramate + Orthophosphate (R11785, EC 3.1.3.105). Catalysed by N-acetyl-D-muramate 6-phosphate phosphatase: CUU95_15265.
Step 3: N-Acetylmuramate => N-Acetylmuramic acid alpha-1-phosphate. N-Acetylmuramate + ATP <=> N-Acetylmuramic acid alpha-1-phosphate + ADP (R11024, EC 2.7.1.221). Catalysed by N-acetylmuramate 1-kinase: CUU95_10555.
Step 4: N-Acetylmuramic acid alpha-1-phosphate => UDP-N-acetylmuramate. N-Acetylmuramic acid alpha-1-phosphate + UTP <=> UDP-N-acetylmuramate + Diphosphate (R11025, EC 2.7.7.99). Catalysed by N-acetyl-alpha-D-muramate 1-phosphate uridylyltransferase: CUU95_10550.

Reaction sequence 3
Step 1: alpha-D-Glucose => alpha-D-Glucose 6-phosphate. ATP + alpha-D-Glucose <=> ADP + alpha-D-Glucose 6-phosphate (R01786, EC 2.7.1.2). Catalysed by glucokinase: glk (CUU95_17140).
Step 2: alpha-D-Glucose 6-phosphate <=> D-Glucose 1-phosphate. D-Glucose 1-phosphate <=> alpha-D-Glucose 6-phosphate (R00959, EC 5.4.2.2). Catalysed by phosphoglucomutase: CUU95_12700; phosphomannomutase / phosphoglucomutase: CUU95_03495.
Step 3: D-Glucose 1-phosphate <=> UDP-glucose. UTP + D-Glucose 1-phosphate <=> Diphosphate + UDP-glucose (R00289, EC 2.7.7.9). Catalysed by UTP--glucose-1-phosphate uridylyltransferase: CUU95_12710.

Reaction sequence 4 (genes listed for only part of it)
Step 1: D-Mannose => D-Mannose 6-phosphate. Reaction R01326. No gene is listed for this step.
Step 2: D-Mannose 6-phosphate <=> D-Mannose 1-phosphate (R01818, EC 5.4.2.8). Catalysed by phosphomannomutase / phosphoglucomutase: CUU95_03495.
Step 3: D-Mannose 1-phosphate <=> GDP-mannose. GTP + D-Mannose 1-phosphate <=> Diphosphate + GDP-mannose (R00885, EC 2.7.7.13). Catalysed by mannose-1-phosphate guanylyltransferase: CUU95_01270.

Further reactions
- UDP-glucose => UDP-glucuronate. UDP-glucose + H2O + 2 NAD+ <=> UDP-glucuronate + 2 NADH + 2 H+ (R00286, EC 1.1.1.22). Catalysed by UDPglucose 6-dehydrogenase: CUU95_12520, CUU95_12580, CUU95_15275.
- UDP-glucose <=> UDP-alpha-D-galactose (R00291, EC 5.1.3.2). Catalysed by UDP-glucose 4-epimerase: galE (CUU95_12620).
- N-Acetyl-D-glucosamine 6-phosphate => D-Glucosamine 6-phosphate. N-Acetyl-D-glucosamine 6-phosphate + H2O <=> D-Glucosamine 6-phosphate + Acetate (R02059, EC 3.5.1.25). Catalysed by N-acetylglucosamine-6-phosphate deacetylase: nagA (CUU95_00895).
- N-Acetyl-D-glucosamine => N-Acetyl-D-glucosamine 6-phosphate. Protein N(pi)-phospho-L-histidine + N-Acetyl-D-glucosamine <=> Protein histidine + N-Acetyl-D-glucosamine 6-phosphate (R05199, EC 2.7.1.193). Catalysed by N-acetylglucosamine PTS system EIICBA or EIICB component: CUU95_00880.
- N-Acetyl-D-glucosamine => N-Acetyl-alpha-D-glucosamine 1-phosphate. N-Acetyl-D-glucosamine + ATP <=> N-Acetyl-alpha-D-glucosamine 1-phosphate + ADP (R08968, EC 2.7.1.162, 2.7.1.-). Catalysed by N-acetylmuramate 1-kinase: CUU95_10555.
- Chitobiose => N-Acetyl-D-glucosamine. Chitobiose + H2O <=> 2 N-Acetyl-D-glucosamine (R00022, EC 3.2.1.52). Catalysed by beta-N-acetylhexosaminidase: CUU95_16125; hexosaminidase: CUU95_00870.
- alpha-D-Glucose 6-phosphate <=> beta-D-Fructose 6-phosphate (R02740, EC 5.3.1.9). Catalysed by glucose-6-phosphate isomerase: CUU95_12705, CUU95_13065, CUU95_17340.
- alpha-D-Glucose 6-phosphate <=> D-Fructose 6-phosphate (R13199, EC 5.3.1.9). Catalysed by glucose-6-phosphate isomerase: CUU95_12705, CUU95_13065, CUU95_17340.
- D-Glucose 1-phosphate <=> CDP-glucose. CTP + D-Glucose 1-phosphate <=> Diphosphate + CDP-glucose (R00956, EC 2.7.7.33). Catalysed by glucose-1-phosphate cytidylyltransferase: rfbF (CUU95_02415).
- D-Glucose 1-phosphate => dTDP-glucose. dTTP + D-Glucose 1-phosphate <=> Diphosphate + dTDP-glucose (R02328, EC 2.7.7.24). Catalysed by glucose-1-phosphate thymidylyltransferase: rfbA (CUU95_12545).
- D-Fructose => D-Fructose 6-phosphate. ATP + D-Fructose <=> ADP + D-Fructose 6-phosphate (R00760, EC 2.7.1.4). Catalysed by fructokinase: CUU95_17150.

The pathway described above: Amino sugar and nucleotide sugar metabolism - Vreelandella alkaliphila
KEGG pathway halk00520
Class: Metabolism > Glycan biosynthesis and metabolism

Modules complete in this genome
- UDP-Glc biosynthesis, Glc => UDP-Glc (M00549)
- UDP-GlcNAc biosynthesis, prokaryotes, Fru-6P => UDP-GlcNAc (M00909)
- UDP-MurNAc biosynthesis, Fru-6P => UDP-MurNAc (M00995)
- UDP-MurNAc biosynthesis, anhMurNAc => UDP-MurNAc (M00996)
